3,4-dihydroxybenzoate biosynthesis in Paraburkholderia phenazinium

Class: Aromatic compound metabolism. Proteins placed by automatic annotation (unreviewed entries).

Sub-pathway: 3,4-dihydroxybenzoate from 3-dehydroquinate
Step 2 of 2: 3-dehydroshikimate dehydratase (EC 4.2.1.118). Genes: SAMN05444165_1332 (A0A1N6HF77)
  3-dehydroshikimate = 3,4-dihydroxybenzoate + H2O [RHEA:24848]
